CRISPR-Cas system in Euzebya pacifica DY32-46

Genome GCF_003344865.1 (Actinomycetota); 6 of 46 orthologous groups present.

- Cas3, CRISPR-Cas type I system-associated endonuclease/helicase Cas3 (COG1203): DVS28_RS25685 (WP_281273564.1, 883 aa)
- Cas1, CRISPR-Cas system-associated integrase Cas1 (COG1518): DVS28_RS25715 (WP_114594517.1, 326 aa)
- Csa3, CRISPR-associated protein Csa3, CARF domain (COG3415): DVS28_RS09645 (WP_114591254.1, 139 aa), DVS28_RS18835 (WP_114592843.1, 117 aa), DVS28_RS19675 (WP_114592987.1, 331 aa)
- Cas6e, CRISPR-Cas system endoribonuclease Cas6e, RAMP superfamily (COG5934): DVS28_RS25700 (WP_164711086.1, 373 aa)
- Cas8e, CRISPR-Cas system type I-E effector complex large subunit Cas8e (COG5942): DVS28_RS25690 (WP_114594513.1, 536 aa)
- Cse2gr11, CRISPR-Cas system type I-E effector complex small subunit Cse2 (COG5949): DVS28_RS25695 (WP_164711085.1, 197 aa)
Not found in this genome: Csm5 (COG1332), Cmr4 (COG1336), Csm3 (COG1337), Cas2 (COG1343), Cas10 (COG1353), Cmr1 (COG1367), Csm2 (COG1421), Cas4 (COG1468), Csx1 (COG1517), Csm4 (COG1567), Cas6 (COG1583), Cmr6 (COG1604), Cas5 (COG1688), Cmr3 (COG1769), Cas7 (COG1857), Cas3 (COG2254), Cmr5 (COG3337), Cas9 (COG3513), Cas7 (COG3649), Csm6 (COG4006), Cas4 (COG4343), Cas6a (COG5551), Cas10d (COG5930), Cas12a (COG5931), Cas3f (COG5932), Cas5f (COG5933), Cas6f (COG5935), Cas7f (COG5936), Cas8a4 (COG5937), Cas8b1 (COG5938), Cas8b2 (COG5939), Cas8b3 (COG5940), Cas8c (COG5941), Cas8f (COG5943), Cas8g1 (COG5944), Csb1gr7 (COG5945), Csb5gr5 (COG5946), Csc1gr5 (COG5947), Csc2gr7 (COG5948), Csx10gr5 (COG5950)
